Organism: Paenibacillus sabinae T27. Proteins placed by automatic annotation (unreviewed entries).

Sub-pathway: 2-hydroxy-3-oxobutyl phosphate from D-ribulose 5-phosphate
Step 1 of 1: 3,4-dihydroxy-2-butanone-4-phosphate synthase (EC 4.1.99.12); GTP cyclohydrolase II (EC 3.5.4.25). Genes: ribBA (PSAB_16150, X4ZLJ1)
  D-ribulose 5-phosphate = (2S)-2-hydroxy-3-oxobutyl phosphate + formate + H(+) [RHEA:18457]
  GTP + 4 H2O = 2,5-diamino-6-hydroxy-4-(5-phosphoribosylamino)-pyrimidine + formate + 2 phosphate + 3 H(+) [RHEA:23704]

Sub-pathway: 5-amino-6-(D-ribitylamino)uracil from GTP
Step 1 of 4: GTP cyclohydrolase II (EC 3.5.4.25). Genes: PSAB_13330 (X5A144)
  GTP + 4 H2O = 2,5-diamino-6-hydroxy-4-(5-phosphoribosylamino)-pyrimidine + formate + 2 phosphate + 3 H(+) [RHEA:23704]
Step 2 of 4: diaminohydroxyphosphoribosylaminopyrimidine deaminase (EC 3.5.4.26); 5-amino-6-(5-phosphoribosylamino)uracil reductase (EC 1.1.1.193). Genes: PSAB_16160 (X5A2T9)
  2,5-diamino-6-hydroxy-4-(5-phosphoribosylamino)-pyrimidine + H2O + H(+) = 5-amino-6-(5-phospho-D-ribosylamino)uracil + NH4(+) [RHEA:21868]
  5-amino-6-(5-phospho-D-ribitylamino)uracil + NADP(+) = 5-amino-6-(5-phospho-D-ribosylamino)uracil + NADPH + H(+) [RHEA:17845]

Sub-pathway: riboflavin from 2-hydroxy-3-oxobutyl phosphate and 5-amino-6-(D-ribitylamino)uracil
Step 1 of 2: 6,7-dimethyl-8-ribityllumazine synthase (EC 2.5.1.78). Genes: ribH (PSAB_16145, X4ZF18)
  (2S)-2-hydroxy-3-oxobutyl phosphate + 5-amino-6-(D-ribitylamino)uracil = 6,7-dimethyl-8-(1-D-ribityl)lumazine + phosphate + 2 H2O + H(+) [RHEA:26152]

Pathway: riboflavin biosynthesis (cofactor biosynthesis) in Paenibacillus sabinae T27.
